Organism: Beta vulgaris
Source: MapMan bin assignment (PLAZA 5.0)

Genes assigned to this bin (3):
- EL10Ac1g01445
- EL10Ac4g08149
- EL10Ac9g21749

MapMan bin: Photosynthesis > photophosphorylation > photosystem II > assembly > thioredoxin (TRX-M)
Identifier: 1.1.1.3.22
Parent bin: Photosynthesis > photophosphorylation > photosystem II > assembly
